L-methionine biosynthesis via de novo pathway in Microbotryum saponariae

Class: Amino-acid biosynthesis. Proteins placed by automatic annotation (unreviewed entries).

Sub-pathway: L-homoserine from L-aspartate
Step 3 of 3: homoserine dehydrogenase (EC 1.1.1.3). Genes: BZ3500_MVSOF-1268-A1-R1_CHR10-1G02584 (A0A2X0L6W2)
  L-homoserine + NADP(+) = L-aspartate 4-semialdehyde + NADPH + H(+) [RHEA:15761]

Not placed at a step:
Other members. Genes: BZ3500_MVSOF-1268-A1-R1_CHR10-3G03085 (A0A2X0LAN7)
